Organism: Pisum sativum
Source: MapMan bin assignment (PLAZA 5.0)

Genes assigned to this bin (1):
- Psat6g174200

MapMan bin: Nutrient uptake > phosphorus assimilation > phosphate uptake > phosphate transporter trafficking factor (PHF1)
Identifier: 25.3.2.3
Parent bin: Nutrient uptake > phosphorus assimilation > phosphate uptake
